Pathway: Thyroid cancer - Balaenoptera musculus (blue whale)
KEGG pathway bmus05216
Organism: Balaenoptera musculus (blue whale) (Eukaryotes > Animals > Mammals > Artiodactyla)
Genes are placed on KEGG's reference pathway by orthology. The organism may not use every step.
Class: Human Diseases > Cancer: specific types

## Interactions and regulation (reference wiring, genes placed by orthology)
  RET/CCDC6/NCOA4 acts indirectly on HRAS group (HRAS, KRAS, NRAS, 118892044 [HRAS]).
  HRAS group activates BRAF.
  BRAF activates MAP2K1/MAP2K2 by phosphorylation.
  MAP2K1/MAP2K2 activates MAPK3/MAPK1 by phosphorylation.
  NTRK1 group (NTRK1, TPM3, TPR, TFG, 118896657 [TPM3]) acts indirectly on HRAS group.
  PPARG/PAX8 binds RXRA/RXRB/RXRG.
  TP53 has lost its interaction with CDKN1A, GADD45A/GADD45B/GADD45G, BAX, BAK1, DDB2 and POLK.
  CTNNB1 dissociates from CDH1.
  CTNNB1 activates TCF7 group (TCF7, TCF7L1, TCF7L2, LEF1, 118888134 [TCF7L2]).
  TCF7 group induces expression of MYC and CCND1.

## Genes
  CTNNB1 (118903019): catenin beta-1 isoform X1 [K02105]
  BAX (118884925): apoptosis regulator BAX isoform X1 [K02159]
  TCF7 (118892102): transcription factor 7 isoform X1 [K02620]
  118892044: GTPase HRas-like [K02833]
  HRAS (118899209): GTPase HRas isoform X1 [K02833]
  NTRK1 (118886471): high affinity nerve growth factor receptor [K03176; EC 2.7.10.1]
  POLK (118891806): DNA polymerase kappa isoform X1 [K03511; EC 2.7.7.7]
  BRAF (118900685): serine/threonine-protein kinase B-raf isoform X1 [K04365; EC 2.7.11.1]
  MAP2K1 (118891063): dual specificity mitogen-activated protein kinase kinase 1 [K04368; EC 2.7.12.2]
  MAP2K2 (118892655): dual specificity mitogen-activated protein kinase kinase 2 isoform X1 [K04369; EC 2.7.12.2]
  MAPK3 (118880663): mitogen-activated protein kinase 3 isoform X1 [K04371; EC 2.7.11.24]
  MAPK1 (118906690): mitogen-activated protein kinase 1 [K04371; EC 2.7.11.24]
  MYC (118883580): myc proto-oncogene protein isoform X1 [K04377]
  GADD45A (118881017): growth arrest and DNA damage-inducible protein GADD45 alpha isoform X1 [K04402]
  GADD45B (118893498): growth arrest and DNA damage-inducible protein GADD45 beta [K04402]
  GADD45G (118897376): growth arrest and DNA damage-inducible protein GADD45 gamma [K04402]
  TP53 (118886638): cellular tumor antigen p53 [K04451]
  TCF7L1 (118905868): transcription factor 7-like 1 [K04490]
  TCF7L2 (118882500): LOW QUALITY PROTEIN: transcription factor 7-like 2 [K04491]
  118888134: LOW QUALITY PROTEIN: transcription factor 7-like 2 [K04491]
  LEF1 (118896149): lymphoid enhancer-binding factor 1 isoform X1 [K04492]
  CCND1 (118898958): G1/S-specific cyclin-D1 [K04503]
  RET (118883052): proto-oncogene tyrosine-protein kinase receptor Ret [K05126; EC 2.7.10.1]
  CDH1 (118885031): cadherin 1, type 1, E-cadherin [K05689]
  CDKN1A (118903446): cyclin-dependent kinase inhibitor 1 [K06625]
  KRAS (118901791): GTPase KRas isoform X1 [K07827]
  NRAS (118893681): GTPase NRas [K07828]
  RXRA (118896730): retinoic acid receptor RXR-alpha isoform X1 [K08524]
  RXRB (118903615): retinoic acid receptor RXR-beta isoform X1 [K08525]
  RXRG (118885949): retinoic acid receptor RXR-gamma isoform X1 [K08526]
  PPARG (118903688): peroxisome proliferator-activated receptor gamma isoform X1 [K08530]
  CCDC6 (118882733): coiled-coil domain-containing protein 6 [K09288]
  NCOA4 (118882368): nuclear receptor coactivator 4 [K09289]
  118896657: tropomyosin alpha-3 chain-like [K09290]
  TPM3 (118898138): tropomyosin alpha-3 chain isoform X1 [K09290]
  TPR (118891988): nucleoprotein TPR [K09291]
  TFG (118894229): protein TFG [K09292]
  PAX8 (118906163): paired box protein 8 [K09293]
  DDB2 (118899128): DNA damage-binding protein 2 isoform X1 [K10140]
  BAK1 (118904117): bcl-2 homologous antagonist/killer [K14021]
